Organism: Thauera phenylacetica B4P. Proteins placed by automatic annotation (unreviewed entries).

Sub-pathway: 7,8-dihydrofolate from 2-amino-4-hydroxy-6-hydroxymethyl-7,8-dihydropteridine diphosphate and 4-aminobenzoate
Step 1 of 2: dihydropteroate synthase (EC 2.5.1.15). Genes: C667_02278 (N6ZWG4)
  (7,8-dihydropterin-6-yl)methyl diphosphate + 4-aminobenzoate = 7,8-dihydropteroate + diphosphate [RHEA:19949]
Step 2 of 2: tetrahydrofolate synthase (EC 6.3.2.17); dihydrofolate synthase (EC 6.3.2.12). Genes: C667_19323 (N6YM35)
  (6S)-5,6,7,8-tetrahydrofolyl-(gamma-L-Glu)(n) + L-glutamate + ATP = (6S)-5,6,7,8-tetrahydrofolyl-(gamma-L-Glu)(n+1) + ADP + phosphate + H(+) [RHEA:10580]
  7,8-dihydropteroate + L-glutamate + ATP = 7,8-dihydrofolate + ADP + phosphate + H(+) [RHEA:23584]
  10-formyltetrahydrofolyl-(gamma-L-Glu)(n) + L-glutamate + ATP = 10-formyltetrahydrofolyl-(gamma-L-Glu)(n+1) + ADP + phosphate + H(+) [RHEA:51904]
  (6R)-5,10-methylenetetrahydrofolyl-(gamma-L-Glu)(n) + L-glutamate + ATP = (6R)-5,10-methylenetetrahydrofolyl-(gamma-L-Glu)(n+1) + ADP + phosphate + H(+) [RHEA:51912]

Sub-pathway: 5,6,7,8-tetrahydrofolate from 7,8-dihydrofolate
Step 1 of 1: dihydrofolate reductase (EC 1.5.1.3). Genes: C667_18951 (N6YV91)
  (6S)-5,6,7,8-tetrahydrofolate + NADP(+) = 7,8-dihydrofolate + NADPH + H(+) [RHEA:15009]

Not placed at a step:
Other members. Genes: C667_21224 (N6ZS65)

Pathway: tetrahydrofolate biosynthesis (cofactor biosynthesis) in Thauera phenylacetica B4P.
